Organism: Fragaria vesca
Source: PlantRegMap (part 2 of 2)
Method: promoter scan with the factor's binding motif, no further support

Genes with the motif in their promoter, continued:
gene32186-v1.0-hybrid, gene24158-v1.0-hybrid, gene26545-v1.0-hybrid, gene25055-v1.0-hybrid, gene28164-v1.0-hybrid, gene15859-v1.0-hybrid, gene02397-v1.0-hybrid, gene29860-v1.0-hybrid, gene17938-v1.0-hybrid, gene22458-v1.0-hybrid, gene27768-v1.0-hybrid, gene06410-v1.0-hybrid, gene01563-v1.0-hybrid, gene18979-v1.0-hybrid, gene09605-v1.0-hybrid, gene25540-v1.0-hybrid, gene15752-v1.0-hybrid, gene31473-v1.0-hybrid, gene27698-v1.0-hybrid, gene14762-v1.0-hybrid, gene16280-v1.0-hybrid, gene12360-v1.0-hybrid, gene32388-v1.0-hybrid, gene23796-v1.0-hybrid, gene17884-v1.0-hybrid,
gene32452-v1.0-hybrid, gene02118-v1.0-hybrid, gene20614-v1.0-hybrid, gene26401-v1.0-hybrid, gene28881-v1.0-hybrid, gene10639-v1.0-hybrid, gene33871-v1.0-hybrid, gene01952-v1.0-hybrid, gene09134-v1.0-hybrid, gene31007-v1.0-hybrid, gene25456-v1.0-hybrid, gene18462-v1.0-hybrid, gene17801-v1.0-hybrid, gene09293-v1.0-hybrid, gene28650-v1.0-hybrid, gene06792-v1.0-hybrid, gene04288-v1.0-hybrid, gene22879-v1.0-hybrid, gene16494-v1.0-hybrid, gene17280-v1.0-hybrid, gene18015-v1.0-hybrid, gene20643-v1.0-hybrid, gene24230-v1.0-hybrid, gene04286-v1.0-hybrid, gene04344-v1.0-hybrid,
gene11541-v1.0-hybrid, gene20602-v1.0-hybrid, gene14436-v1.0-hybrid, gene10948-v1.0-hybrid, gene14307-v1.0-hybrid, gene28090-v1.0-hybrid, gene13366-v1.0-hybrid, gene14665-v1.0-hybrid, gene29092-v1.0-hybrid, gene31681-v1.0-hybrid, gene15724-v1.0-hybrid, gene21006-v1.0-hybrid, gene04548-v1.0-hybrid, gene24841-v1.0-hybrid, gene11798-v1.0-hybrid, gene20209-v1.0-hybrid, gene08621-v1.0-hybrid, gene34675-v1.0-hybrid, gene13734-v1.0-hybrid, gene13466-v1.0-hybrid, gene08850-v1.0-hybrid, gene15399-v1.0-hybrid, gene04387-v1.0-hybrid, gene27819-v1.0-hybrid, gene08110-v1.0-hybrid,
gene30286-v1.0-hybrid, gene10772-v1.0-hybrid, gene27575-v1.0-hybrid, gene01974-v1.0-hybrid, gene30976-v1.0-hybrid, gene28019-v1.0-hybrid, gene08423-v1.0-hybrid, gene23671-v1.0-hybrid, gene24135-v1.0-hybrid, gene05670-v1.0-hybrid, gene12037-v1.0-hybrid, gene27796-v1.0-hybrid, gene25262-v1.0-hybrid, gene10754-v1.0-hybrid, gene29754-v1.0-hybrid, gene14865-v1.0-hybrid, gene27237-v1.0-hybrid, gene25809-v1.0-hybrid, gene29006-v1.0-hybrid, gene32286-v1.0-hybrid, gene31058-v1.0-hybrid, gene13471-v1.0-hybrid, gene02313-v1.0-hybrid, gene08786-v1.0-hybrid, gene28772-v1.0-hybrid,
gene10153-v1.0-hybrid, gene15762-v1.0-hybrid, gene12728-v1.0-hybrid, gene03327-v1.0-hybrid, gene12286-v1.0-hybrid, gene20348-v1.0-hybrid, gene25541-v1.0-hybrid, gene32350-v1.0-hybrid, gene29640-v1.0-hybrid, gene05198-v1.0-hybrid, gene25536-v1.0-hybrid, gene29172-v1.0-hybrid, gene05868-v1.0-hybrid, gene34217-v1.0-hybrid, gene30128-v1.0-hybrid, gene25767-v1.0-hybrid, gene17214-v1.0-hybrid, gene00647-v1.0-hybrid, gene10582-v1.0-hybrid, gene10098-v1.0-hybrid, gene01260-v1.0-hybrid, gene06425-v1.0-hybrid, gene07701-v1.0-hybrid, gene17646-v1.0-hybrid, gene01991-v1.0-hybrid,
gene22597-v1.0-hybrid, gene03675-v1.0-hybrid, gene35123-v1.0-hybrid, gene26603-v1.0-hybrid, gene23360-v1.0-hybrid, gene28131-v1.0-hybrid, gene15163-v1.0-hybrid, gene22501-v1.0-hybrid, gene00340-v1.0-hybrid, gene19014-v1.0-hybrid, gene23451-v1.0-hybrid, gene04406-v1.0-hybrid, gene03326-v1.0-hybrid, gene05912-v1.0-hybrid, gene11810-v1.0-hybrid, gene12096-v1.0-hybrid, gene26306-v1.0-hybrid, gene05224-v1.0-hybrid, gene31703-v1.0-hybrid, gene15077-v1.0-hybrid, gene13869-v1.0-hybrid, gene23965-v1.0-hybrid, gene09931-v1.0-hybrid, gene09732-v1.0-hybrid, gene20550-v1.0-hybrid,
gene31438-v1.0-hybrid, gene02555-v1.0-hybrid, gene21491-v1.0-hybrid, gene11848-v1.0-hybrid, gene18450-v1.0-hybrid, gene33880-v1.0-hybrid, gene07982-v1.0-hybrid, gene23040-v1.0-hybrid, gene35072-v1.0-hybrid, gene14217-v1.0-hybrid, gene24605-v1.0-hybrid, gene13007-v1.0-hybrid, gene10796-v1.0-hybrid, gene15917-v1.0-hybrid, gene10702-v1.0-hybrid, gene26046-v1.0-hybrid, gene15157-v1.0-hybrid, gene30370-v1.0-hybrid, gene12183-v1.0-hybrid, gene23708-v1.0-hybrid, gene08885-v1.0-hybrid, gene01201-v1.0-hybrid, gene12045-v1.0-hybrid, gene07531-v1.0-hybrid, gene00711-v1.0-hybrid,
gene28776-v1.0-hybrid, gene16966-v1.0-hybrid, gene22575-v1.0-hybrid, gene09524-v1.0-hybrid, gene11559-v1.0-hybrid, gene10115-v1.0-hybrid, gene01670-v1.0-hybrid, gene03370-v1.0-hybrid, gene08379-v1.0-hybrid, gene13528-v1.0-hybrid, gene28933-v1.0-hybrid, gene16302-v1.0-hybrid, gene02454-v1.0-hybrid, gene03167-v1.0-hybrid, gene12546-v1.0-hybrid, gene06297-v1.0-hybrid, gene17819-v1.0-hybrid, gene01135-v1.0-hybrid, gene32455-v1.0-hybrid, gene27973-v1.0-hybrid, gene01073-v1.0-hybrid, gene25657-v1.0-hybrid, gene24219-v1.0-hybrid, gene23597-v1.0-hybrid, gene03840-v1.0-hybrid,
gene27894-v1.0-hybrid, gene28782-v1.0-hybrid, gene11540-v1.0-hybrid, gene25975-v1.0-hybrid, gene18228-v1.0-hybrid, gene13968-v1.0-hybrid, gene34176-v1.0-hybrid, gene12019-v1.0-hybrid, gene09559-v1.0-hybrid, gene18251-v1.0-hybrid, gene19977-v1.0-hybrid, gene10743-v1.0-hybrid, gene14806-v1.0-hybrid, gene12790-v1.0-hybrid, gene16109-v1.0-hybrid, gene12113-v1.0-hybrid, gene10844-v1.0-hybrid, gene08107-v1.0-hybrid, gene05589-v1.0-hybrid, gene11907-v1.0-hybrid, gene13421-v1.0-hybrid, gene31318-v1.0-hybrid, gene30746-v1.0-hybrid, gene34462-v1.0-hybrid, gene04815-v1.0-hybrid,
gene06673-v1.0-hybrid, gene34434-v1.0-hybrid, gene10679-v1.0-hybrid, gene21138-v1.0-hybrid, gene13539-v1.0-hybrid, gene11222-v1.0-hybrid, gene19914-v1.0-hybrid, gene32300-v1.0-hybrid, gene09496-v1.0-hybrid, gene13044-v1.0-hybrid, gene04983-v1.0-hybrid, gene11177-v1.0-hybrid, gene25442-v1.0-hybrid, gene12970-v1.0-hybrid, gene22325-v1.0-hybrid, gene05050-v1.0-hybrid, gene13351-v1.0-hybrid, gene24174-v1.0-hybrid, gene17431-v1.0-hybrid, gene15691-v1.0-hybrid, gene22250-v1.0-hybrid, gene03374-v1.0-hybrid, gene21581-v1.0-hybrid, gene15765-v1.0-hybrid, gene22333-v1.0-hybrid,
gene08474-v1.0-hybrid, gene28747-v1.0-hybrid, gene09898-v1.0-hybrid, gene08656-v1.0-hybrid, gene27383-v1.0-hybrid, gene28047-v1.0-hybrid, gene13675-v1.0-hybrid, gene06523-v1.0-hybrid, gene00822-v1.0-hybrid, gene23566-v1.0-hybrid, gene06168-v1.0-hybrid, gene14489-v1.0-hybrid, gene21084-v1.0-hybrid, gene04985-v1.0-hybrid, gene15099-v1.0-hybrid, gene16018-v1.0-hybrid, gene13002-v1.0-hybrid, gene18781-v1.0-hybrid, gene07578-v1.0-hybrid, gene19339-v1.0-hybrid, gene18368-v1.0-hybrid, gene06464-v1.0-hybrid, gene25686-v1.0-hybrid, gene24631-v1.0-hybrid, gene16922-v1.0-hybrid,
gene13127-v1.0-hybrid, gene34391-v1.0-hybrid, gene00712-v1.0-hybrid, gene00226-v1.0-hybrid, gene27683-v1.0-hybrid, gene13445-v1.0-hybrid, gene28238-v1.0-hybrid, gene05553-v1.0-hybrid, gene25165-v1.0-hybrid, gene12186-v1.0-hybrid, gene10112-v1.0-hybrid, gene27356-v1.0-hybrid, gene15419-v1.0-hybrid, gene04389-v1.0-hybrid, gene19164-v1.0-hybrid, gene20759-v1.0-hybrid, gene10536-v1.0-hybrid, gene00548-v1.0-hybrid, gene21001-v1.0-hybrid, gene18102-v1.0-hybrid, gene12942-v1.0-hybrid, gene27342-v1.0-hybrid, gene23081-v1.0-hybrid, gene00937-v1.0-hybrid, gene16889-v1.0-hybrid,
gene25507-v1.0-hybrid, gene12043-v1.0-hybrid, gene01173-v1.0-hybrid, gene34684-v1.0-hybrid, gene11631-v1.0-hybrid, gene02287-v1.0-hybrid, gene10139-v1.0-hybrid, gene06152-v1.0-hybrid, gene00792-v1.0-hybrid, gene23078-v1.0-hybrid, gene34412-v1.0-hybrid, gene09506-v1.0-hybrid, gene26945-v1.0-hybrid, gene28528-v1.0-hybrid, gene28628-v1.0-hybrid, gene35195-v1.0-hybrid, gene27941-v1.0-hybrid, gene31456-v1.0-hybrid, gene21065-v1.0-hybrid, gene18122-v1.0-hybrid, gene32540-v1.0-hybrid, gene14640-v1.0-hybrid, gene25831-v1.0-hybrid, gene20597-v1.0-hybrid, gene12044-v1.0-hybrid,
gene01908-v1.0-hybrid, gene30571-v1.0-hybrid, gene25546-v1.0-hybrid, gene24336-v1.0-hybrid, gene20651-v1.0-hybrid, gene24278-v1.0-hybrid, gene24562-v1.0-hybrid, gene32059-v1.0-hybrid, gene18286-v1.0-hybrid, gene01031-v1.0-hybrid, gene32129-v1.0-hybrid, gene30776-v1.0-hybrid, gene32486-v1.0-hybrid, gene27497-v1.0-hybrid, gene06313-v1.0-hybrid, gene18350-v1.0-hybrid, gene21569-v1.0-hybrid, gene16358-v1.0-hybrid, gene28684-v1.0-hybrid, gene14771-v1.0-hybrid, gene10690-v1.0-hybrid, gene31329-v1.0-hybrid, gene22788-v1.0-hybrid, gene09249-v1.0-hybrid, gene24145-v1.0-hybrid,
gene14792-v1.0-hybrid, gene09240-v1.0-hybrid, gene27457-v1.0-hybrid, gene25942-v1.0-hybrid, gene21368-v1.0-hybrid, gene13703-v1.0-hybrid, gene24932-v1.0-hybrid, gene35217-v1.0-hybrid, gene24761-v1.0-hybrid, gene25802-v1.0-hybrid, gene31586-v1.0-hybrid, gene05132-v1.0-hybrid, gene14042-v1.0-hybrid, gene15539-v1.0-hybrid, gene26448-v1.0-hybrid, gene00674-v1.0-hybrid, gene13036-v1.0-hybrid, gene15382-v1.0-hybrid, gene18001-v1.0-hybrid, gene03004-v1.0-hybrid, gene24906-v1.0-hybrid, gene21517-v1.0-hybrid, gene26308-v1.0-hybrid, gene04912-v1.0-hybrid, gene26064-v1.0-hybrid,
gene31499-v1.0-hybrid, gene24878-v1.0-hybrid, gene01951-v1.0-hybrid, gene28524-v1.0-hybrid, gene13420-v1.0-hybrid, gene16185-v1.0-hybrid, gene12061-v1.0-hybrid, gene28971-v1.0-hybrid, gene03873-v1.0-hybrid, gene09295-v1.0-hybrid, gene30390-v1.0-hybrid, gene14229-v1.0-hybrid, gene19475-v1.0-hybrid, gene27908-v1.0-hybrid, gene24681-v1.0-hybrid, gene06420-v1.0-hybrid, gene31736-v1.0-hybrid, gene05074-v1.0-hybrid, gene31697-v1.0-hybrid, gene12272-v1.0-hybrid, gene15833-v1.0-hybrid, gene06824-v1.0-hybrid, gene09465-v1.0-hybrid, gene31896-v1.0-hybrid, gene09848-v1.0-hybrid,
gene09939-v1.0-hybrid, gene17319-v1.0-hybrid, gene28465-v1.0-hybrid, gene20185-v1.0-hybrid, gene23117-v1.0-hybrid, gene27455-v1.0-hybrid, gene12629-v1.0-hybrid, gene19196-v1.0-hybrid, gene01932-v1.0-hybrid, gene08949-v1.0-hybrid, gene11995-v1.0-hybrid, gene12755-v1.0-hybrid, gene03210-v1.0-hybrid, gene04272-v1.0-hybrid, gene35214-v1.0-hybrid, gene20603-v1.0-hybrid, gene30085-v1.0-hybrid, gene27451-v1.0-hybrid, gene25518-v1.0-hybrid, gene27297-v1.0-hybrid, gene29824-v1.0-hybrid, gene05209-v1.0-hybrid, gene03139-v1.0-hybrid, gene30894-v1.0-hybrid, gene25747-v1.0-hybrid,
gene24736-v1.0-hybrid, gene20519-v1.0-hybrid, gene09341-v1.0-hybrid, gene24130-v1.0-hybrid, gene21682-v1.0-hybrid, gene04853-v1.0-hybrid, gene16641-v1.0-hybrid, gene01386-v1.0-hybrid, gene32316-v1.0-hybrid, gene16814-v1.0-hybrid, gene28323-v1.0-hybrid, gene01721-v1.0-hybrid, gene34744-v1.0-hybrid, gene33420-v1.0-hybrid, gene13385-v1.0-hybrid, gene27755-v1.0-hybrid, gene01325-v1.0-hybrid, gene35206-v1.0-hybrid, gene06897-v1.0-hybrid, gene33820-v1.0-hybrid, gene10822-v1.0-hybrid, gene08910-v1.0-hybrid, gene32305-v1.0-hybrid, gene24146-v1.0-hybrid, gene04218-v1.0-hybrid,
gene16431-v1.0-hybrid, gene02384-v1.0-hybrid, gene07660-v1.0-hybrid, gene31088-v1.0-hybrid, gene33824-v1.0-hybrid, gene34686-v1.0-hybrid, gene25332-v1.0-hybrid, gene31169-v1.0-hybrid, gene04500-v1.0-hybrid, gene25803-v1.0-hybrid, gene06744-v1.0-hybrid, gene26946-v1.0-hybrid, gene01958-v1.0-hybrid, gene01512-v1.0-hybrid, gene02295-v1.0-hybrid, gene21803-v1.0-hybrid, gene06052-v1.0-hybrid, gene14823-v1.0-hybrid, gene18828-v1.0-hybrid, gene09433-v1.0-hybrid, gene00716-v1.0-hybrid, gene27188-v1.0-hybrid, gene31902-v1.0-hybrid, gene16465-v1.0-hybrid, gene02317-v1.0-hybrid,
gene20855-v1.0-hybrid, gene25865-v1.0-hybrid, gene24394-v1.0-hybrid, gene08508-v1.0-hybrid, gene22859-v1.0-hybrid, gene08649-v1.0-hybrid, gene15841-v1.0-hybrid, gene02595-v1.0-hybrid, gene28842-v1.0-hybrid, gene10204-v1.0-hybrid, gene21057-v1.0-hybrid, gene06160-v1.0-hybrid, gene13609-v1.0-hybrid, gene13097-v1.0-hybrid, gene23188-v1.0-hybrid, gene13258-v1.0-hybrid, gene18137-v1.0-hybrid, gene20141-v1.0-hybrid, gene21485-v1.0-hybrid, gene18252-v1.0-hybrid, gene15010-v1.0-hybrid, gene05835-v1.0-hybrid, gene11400-v1.0-hybrid, gene01911-v1.0-hybrid, gene09625-v1.0-hybrid,
gene34334-v1.0-hybrid, gene07707-v1.0-hybrid, gene21282-v1.0-hybrid, gene16125-v1.0-hybrid, gene13849-v1.0-hybrid, gene25410-v1.0-hybrid, gene03600-v1.0-hybrid, gene09173-v1.0-hybrid, gene34100-v1.0-hybrid, gene30876-v1.0-hybrid, gene26920-v1.0-hybrid, gene34366-v1.0-hybrid, gene21331-v1.0-hybrid, gene24068-v1.0-hybrid, gene01162-v1.0-hybrid, gene12716-v1.0-hybrid, gene18325-v1.0-hybrid, gene06561-v1.0-hybrid, gene15829-v1.0-hybrid, gene26058-v1.0-hybrid, gene16982-v1.0-hybrid, gene04966-v1.0-hybrid, gene09369-v1.0-hybrid, gene31359-v1.0-hybrid, gene16009-v1.0-hybrid,
gene01408-v1.0-hybrid, gene10664-v1.0-hybrid, gene22657-v1.0-hybrid, gene20592-v1.0-hybrid, gene08412-v1.0-hybrid, gene14885-v1.0-hybrid, gene20904-v1.0-hybrid, gene30259-v1.0-hybrid, gene15300-v1.0-hybrid, gene20421-v1.0-hybrid, gene20609-v1.0-hybrid, gene00706-v1.0-hybrid, gene27437-v1.0-hybrid, gene23977-v1.0-hybrid, gene14809-v1.0-hybrid, gene30992-v1.0-hybrid, gene28204-v1.0-hybrid, gene06390-v1.0-hybrid, gene05193-v1.0-hybrid, gene34790-v1.0-hybrid, gene27707-v1.0-hybrid, gene31749-v1.0-hybrid, gene13451-v1.0-hybrid, gene25007-v1.0-hybrid, gene09922-v1.0-hybrid,
gene13952-v1.0-hybrid, gene27529-v1.0-hybrid, gene17060-v1.0-hybrid, gene27006-v1.0-hybrid, gene00136-v1.0-hybrid, gene02183-v1.0-hybrid, gene15189-v1.0-hybrid, gene04250-v1.0-hybrid, gene20931-v1.0-hybrid, gene04571-v1.0-hybrid, gene32332-v1.0-hybrid, gene28192-v1.0-hybrid, gene06166-v1.0-hybrid, gene28825-v1.0-hybrid, gene27084-v1.0-hybrid, gene01451-v1.0-hybrid, gene21455-v1.0-hybrid, gene09211-v1.0-hybrid, gene23225-v1.0-hybrid, gene30090-v1.0-hybrid, gene18492-v1.0-hybrid, gene19473-v1.0-hybrid, gene22874-v1.0-hybrid, gene04234-v1.0-hybrid, gene03117-v1.0-hybrid,
gene12678-v1.0-hybrid, gene03479-v1.0-hybrid, gene13339-v1.0-hybrid, gene17078-v1.0-hybrid, gene13588-v1.0-hybrid, gene33862-v1.0-hybrid, gene06433-v1.0-hybrid, gene12630-v1.0-hybrid, gene05767-v1.0-hybrid, gene13037-v1.0-hybrid, gene22679-v1.0-hybrid, gene30502-v1.0-hybrid, gene16309-v1.0-hybrid, gene18909-v1.0-hybrid, gene08660-v1.0-hybrid, gene11713-v1.0-hybrid, gene17092-v1.0-hybrid, gene04326-v1.0-hybrid, gene06509-v1.0-hybrid, gene00890-v1.0-hybrid, gene12556-v1.0-hybrid, gene13790-v1.0-hybrid, gene30067-v1.0-hybrid, gene07961-v1.0-hybrid, gene09775-v1.0-hybrid,
gene16506-v1.0-hybrid, gene09110-v1.0-hybrid, gene24108-v1.0-hybrid, gene06643-v1.0-hybrid, gene16996-v1.0-hybrid, gene26201-v1.0-hybrid, gene31340-v1.0-hybrid, gene30439-v1.0-hybrid, gene05457-v1.0-hybrid, gene03601-v1.0-hybrid, gene03591-v1.0-hybrid, gene21026-v1.0-hybrid, gene17711-v1.0-hybrid, gene19899-v1.0-hybrid, gene18944-v1.0-hybrid, gene05784-v1.0-hybrid, gene20263-v1.0-hybrid, gene02443-v1.0-hybrid, gene34631-v1.0-hybrid, gene23749-v1.0-hybrid, gene34315-v1.0-hybrid, gene08473-v1.0-hybrid, gene18460-v1.0-hybrid, gene00190-v1.0-hybrid, gene23392-v1.0-hybrid,
gene34622-v1.0-hybrid, gene27173-v1.0-hybrid, gene16837-v1.0-hybrid, gene07044-v1.0-hybrid, gene01008-v1.0-hybrid, gene21545-v1.0-hybrid, gene06045-v1.0-hybrid, gene09436-v1.0-hybrid, gene32572-v1.0-hybrid, gene17950-v1.0-hybrid, gene20181-v1.0-hybrid, gene23352-v1.0-hybrid, gene03639-v1.0-hybrid, gene18790-v1.0-hybrid, gene20509-v1.0-hybrid, gene22041-v1.0-hybrid, gene08817-v1.0-hybrid, gene10992-v1.0-hybrid, gene03097-v1.0-hybrid, gene16857-v1.0-hybrid, gene15451-v1.0-hybrid, gene31881-v1.0-hybrid, gene26450-v1.0-hybrid, gene22329-v1.0-hybrid, gene02524-v1.0-hybrid,
gene26079-v1.0-hybrid, gene27397-v1.0-hybrid, gene15761-v1.0-hybrid, gene31051-v1.0-hybrid, gene31261-v1.0-hybrid, gene05510-v1.0-hybrid, gene21657-v1.0-hybrid, gene16269-v1.0-hybrid, gene20138-v1.0-hybrid, gene00092-v1.0-hybrid, gene08592-v1.0-hybrid, gene31365-v1.0-hybrid, gene10580-v1.0-hybrid, gene34107-v1.0-hybrid, gene33406-v1.0-hybrid, gene28302-v1.0-hybrid, gene03373-v1.0-hybrid, gene28228-v1.0-hybrid, gene26978-v1.0-hybrid, gene30426-v1.0-hybrid, gene27344-v1.0-hybrid, gene30483-v1.0-hybrid, gene34418-v1.0-hybrid, gene31806-v1.0-hybrid, gene22101-v1.0-hybrid,
gene25352-v1.0-hybrid, gene06547-v1.0-hybrid, gene08162-v1.0-hybrid, gene11900-v1.0-hybrid, gene03972-v1.0-hybrid, gene07415-v1.0-hybrid, gene22147-v1.0-hybrid, gene01370-v1.0-hybrid, gene23427-v1.0-hybrid, gene34362-v1.0-hybrid, gene01261-v1.0-hybrid, gene14728-v1.0-hybrid, gene13632-v1.0-hybrid, gene31280-v1.0-hybrid, gene17603-v1.0-hybrid, gene30241-v1.0-hybrid, gene06435-v1.0-hybrid, gene13394-v1.0-hybrid, gene15049-v1.0-hybrid, gene13059-v1.0-hybrid, gene03169-v1.0-hybrid, gene02662-v1.0-hybrid, gene23344-v1.0-hybrid, gene27031-v1.0-hybrid, gene32080-v1.0-hybrid,
gene01207-v1.0-hybrid, gene18042-v1.0-hybrid, gene07563-v1.0-hybrid, gene21432-v1.0-hybrid, gene31846-v1.0-hybrid, gene06689-v1.0-hybrid, gene00334-v1.0-hybrid, gene10033-v1.0-hybrid, gene11407-v1.0-hybrid, gene13981-v1.0-hybrid, gene21543-v1.0-hybrid, gene14286-v1.0-hybrid, gene01389-v1.0-hybrid, gene16718-v1.0-hybrid, gene09624-v1.0-hybrid, gene04868-v1.0-hybrid, gene15992-v1.0-hybrid, gene00538-v1.0-hybrid, gene26364-v1.0-hybrid, gene22899-v1.0-hybrid, gene24332-v1.0-hybrid, gene32304-v1.0-hybrid, gene21139-v1.0-hybrid, gene15350-v1.0-hybrid, gene27198-v1.0-hybrid,
gene17686-v1.0-hybrid, gene05096-v1.0-hybrid, gene31091-v1.0-hybrid, gene03633-v1.0-hybrid, gene13622-v1.0-hybrid, gene18756-v1.0-hybrid, gene27642-v1.0-hybrid, gene02149-v1.0-hybrid, gene12950-v1.0-hybrid, gene08374-v1.0-hybrid, gene23745-v1.0-hybrid, gene22288-v1.0-hybrid, gene05414-v1.0-hybrid, gene34420-v1.0-hybrid, gene14034-v1.0-hybrid, gene16717-v1.0-hybrid, gene28387-v1.0-hybrid, gene02267-v1.0-hybrid, gene14609-v1.0-hybrid, gene31808-v1.0-hybrid, gene14093-v1.0-hybrid, gene10192-v1.0-hybrid, gene01982-v1.0-hybrid, gene14032-v1.0-hybrid, gene24190-v1.0-hybrid,
gene01394-v1.0-hybrid, gene12829-v1.0-hybrid, gene23956-v1.0-hybrid, gene16273-v1.0-hybrid, gene15983-v1.0-hybrid, gene12488-v1.0-hybrid, gene15459-v1.0-hybrid, gene01052-v1.0-hybrid, gene20775-v1.0-hybrid, gene23404-v1.0-hybrid, gene07606-v1.0-hybrid, gene03133-v1.0-hybrid, gene15290-v1.0-hybrid, gene18157-v1.0-hybrid, gene25177-v1.0-hybrid, gene21942-v1.0-hybrid, gene25266-v1.0-hybrid, gene09148-v1.0-hybrid, gene30868-v1.0-hybrid, gene32107-v1.0-hybrid, gene22862-v1.0-hybrid, gene06895-v1.0-hybrid, gene10870-v1.0-hybrid, gene22425-v1.0-hybrid, gene08585-v1.0-hybrid,
gene28134-v1.0-hybrid, gene14180-v1.0-hybrid, gene03300-v1.0-hybrid, gene04186-v1.0-hybrid, gene00588-v1.0-hybrid, gene22941-v1.0-hybrid, gene32042-v1.0-hybrid, gene09597-v1.0-hybrid, gene20593-v1.0-hybrid, gene04844-v1.0-hybrid, gene30971-v1.0-hybrid, gene00404-v1.0-hybrid, gene16634-v1.0-hybrid, gene21438-v1.0-hybrid, gene10949-v1.0-hybrid, gene29498-v1.0-hybrid, gene18388-v1.0-hybrid, gene24719-v1.0-hybrid, gene23880-v1.0-hybrid, gene08631-v1.0-hybrid, gene03624-v1.0-hybrid, gene34376-v1.0-hybrid, gene11264-v1.0-hybrid, gene31262-v1.0-hybrid, gene11903-v1.0-hybrid,
gene19827-v1.0-hybrid, gene14895-v1.0-hybrid, gene25537-v1.0-hybrid, gene03857-v1.0-hybrid, gene15751-v1.0-hybrid, gene34858-v1.0-hybrid, gene31445-v1.0-hybrid, gene35170-v1.0-hybrid, gene28832-v1.0-hybrid, gene34677-v1.0-hybrid, gene05464-v1.0-hybrid, gene07776-v1.0-hybrid, gene15260-v1.0-hybrid, gene29177-v1.0-hybrid, gene20572-v1.0-hybrid, gene23085-v1.0-hybrid, gene22952-v1.0-hybrid, gene27795-v1.0-hybrid, gene18610-v1.0-hybrid, gene25182-v1.0-hybrid, gene06113-v1.0-hybrid, gene03668-v1.0-hybrid, gene14259-v1.0-hybrid, gene20992-v1.0-hybrid, gene19311-v1.0-hybrid,
gene03048-v1.0-hybrid, gene00618-v1.0-hybrid, gene34264-v1.0-hybrid, gene08446-v1.0-hybrid, gene01709-v1.0-hybrid, gene12540-v1.0-hybrid, gene11773-v1.0-hybrid, gene05659-v1.0-hybrid, gene02121-v1.0-hybrid, gene02411-v1.0-hybrid, gene22428-v1.0-hybrid, gene21218-v1.0-hybrid, gene27137-v1.0-hybrid, gene35097-v1.0-hybrid, gene10563-v1.0-hybrid, gene04165-v1.0-hybrid, gene21490-v1.0-hybrid, gene19598-v1.0-hybrid, gene30442-v1.0-hybrid, gene16646-v1.0-hybrid, gene29505-v1.0-hybrid, gene21459-v1.0-hybrid, gene10597-v1.0-hybrid, gene03715-v1.0-hybrid, gene14937-v1.0-hybrid,
gene16075-v1.0-hybrid, gene33982-v1.0-hybrid, gene28437-v1.0-hybrid, gene14297-v1.0-hybrid, gene27818-v1.0-hybrid, gene24495-v1.0-hybrid, gene12026-v1.0-hybrid, gene10551-v1.0-hybrid, gene21332-v1.0-hybrid, gene23088-v1.0-hybrid, gene03098-v1.0-hybrid, gene27139-v1.0-hybrid, gene22008-v1.0-hybrid, gene24540-v1.0-hybrid, gene16527-v1.0-hybrid, gene02140-v1.0-hybrid, gene26446-v1.0-hybrid, gene00582-v1.0-hybrid, gene23194-v1.0-hybrid, gene32474-v1.0-hybrid, gene12943-v1.0-hybrid, gene30587-v1.0-hybrid, gene18482-v1.0-hybrid, gene29718-v1.0-hybrid, gene04464-v1.0-hybrid,
gene21768-v1.0-hybrid, gene27559-v1.0-hybrid, gene21656-v1.0-hybrid, gene12876-v1.0-hybrid, gene09278-v1.0-hybrid, gene09573-v1.0-hybrid, gene21327-v1.0-hybrid, gene31172-v1.0-hybrid, gene10724-v1.0-hybrid, gene28016-v1.0-hybrid, gene04869-v1.0-hybrid, gene28150-v1.0-hybrid, gene14721-v1.0-hybrid, gene02400-v1.0-hybrid, gene06078-v1.0-hybrid, gene12442-v1.0-hybrid, gene31724-v1.0-hybrid, gene20336-v1.0-hybrid, gene03174-v1.0-hybrid, gene19619-v1.0-hybrid, gene22661-v1.0-hybrid, gene29116-v1.0-hybrid, gene08823-v1.0-hybrid, gene21504-v1.0-hybrid, gene01757-v1.0-hybrid,
gene17327-v1.0-hybrid, gene21072-v1.0-hybrid, gene01097-v1.0-hybrid, gene18799-v1.0-hybrid, gene28857-v1.0-hybrid, gene27402-v1.0-hybrid, gene12632-v1.0-hybrid, gene19895-v1.0-hybrid, gene24632-v1.0-hybrid, gene01824-v1.0-hybrid, gene09133-v1.0-hybrid, gene26590-v1.0-hybrid, gene18326-v1.0-hybrid, gene24076-v1.0-hybrid, gene31941-v1.0-hybrid, gene27879-v1.0-hybrid, gene21761-v1.0-hybrid, gene28645-v1.0-hybrid, gene11216-v1.0-hybrid, gene28606-v1.0-hybrid, gene30511-v1.0-hybrid, gene06307-v1.0-hybrid, gene23468-v1.0-hybrid, gene07041-v1.0-hybrid, gene01552-v1.0-hybrid,
gene22876-v1.0-hybrid, gene16500-v1.0-hybrid, gene18588-v1.0-hybrid, gene18772-v1.0-hybrid, gene01326-v1.0-hybrid, gene26529-v1.0-hybrid, gene02610-v1.0-hybrid, gene16797-v1.0-hybrid, gene31634-v1.0-hybrid

Regulon: gene24824-v1.0-hybrid targets
